Fatty Acid Metabolism in Mycobacterium shinjukuense CCUG 53584
Subsystem of EMBL GEMs Mycobacterium shinjukuense CCUG 53584, a genome-scale metabolic model of Mycobacterium shinjukuense CCUG 53584. It holds 6 reactions and 5 genes.
The model file names no subsystems; reactions are grouped by the subsystem or pathway that their identifiers have in BiGG, VMH, KEGG or MetaCyc, so a group may be only a fragment of its pathway.

1. Palmitoyl CoA desaturase  n C160CoA   n C161CoA, EC 1.14.19.1
   H+ + NADPH + O2 + Palmitoyl-CoA (n-C16:0CoA) -> 2 H2O + Hexadecenoyl-CoA (n-C16:1CoA) + NADP+  (cytosol)
   Genes: WP_083047353.1

2. Stearoyl CoA desaturase  n C180CoA   n C181CoA, EC 1.14.19.1
   H+ + NADPH + O2 + Stearoyl-CoA (n-C18:0CoA) -> 2 H2O + NADP+ + Octadecenoyl-CoA (n-C18:1CoA)  (cytosol)
   Genes: WP_083048073.1 or WP_083051360.1

3. Fatty acid synthase  n C140, EC 2.3.1.85
   Dodecanoate (n-C12:0) + 3 H+ + Malonyl-CoA + 2 NADPH -> CO2 + CoA + H2O + 2 NADP+ + Tetradecanoate (n-C14:0)  (cytosol)
   Genes: WP_083046675.1

4. Fatty acid synthase  n C161
   4 H+ + Malonyl-CoA + 3 NADPH + O2 + Tetradecanoate (n-C14:0) -> CO2 + CoA + 3 H2O + Hexadecenoate (n-C16:1) + 3 NADP+  (cytosol)

5. FAS200
   3 H+ + Malonyl-CoA + 2 NADPH + Octadecanoate (n-C18:0) -> CO2 + CoA + H2O + 2 NADP+ + Arachidic acid  (cytosol)

6. PLCD
   H2O + Phosphatidyl 1D myo inositol -> 1,2-Diacyl-sn-glycerol (dihexadecanoyl, n-C16:0) + H+ + 1D-myo-Inositol 1-phosphate  (cytosol)
   Genes: WP_083046455.1

Genes: WP_083047353.1, WP_083048073.1, WP_083051360.1, WP_083046675.1, WP_083046455.1